Transport, periplasmatic in Methylobacterium mesophilicum SR1 6 6 (part 2 of 2)
Subsystem of AGORA2 Methylobacterium mesophilicum SR1 6 6, a genome-scale metabolic model of Methylobacterium mesophilicum SR1 6 6, version 2.01. It holds 319 reactions.
Reactions are grouped by the subsystem they have in other AGORA2 strains.

- ATP [cytoplasm] + Glycyl-L-glutamate [periplasm] + H2O [cytoplasm] -> ADP [cytoplasm] + Glycyl-L-glutamate [cytoplasm] + H+ [cytoplasm] + phosphate [cytoplasm]. Glycyl-L-glutamate transport via ABC system, periplasmatic, no gene assigned.
- Glycylleucine [extracellular] <-> Glycylleucine [periplasm]. Glycylleucine diffusion extracellular to periplasm, no gene assigned.
- Glycylleucine [periplasm] + H+ [periplasm] -> Glycylleucine [cytoplasm] + H+ [cytoplasm]. Transport of Glycylleucine by the Apical Pept1 Amino Acid Transporters, periplasmatic, no gene assigned.
- Glycyl-L-methionine [extracellular] <-> Glycyl-L-methionine [periplasm]. Glycyl-L-methionine diffusion extracellular to periplasm, no gene assigned.
- ATP [cytoplasm] + Glycyl-L-methionine [periplasm] + H2O [cytoplasm] -> ADP [cytoplasm] + Glycyl-L-methionine [cytoplasm] + H+ [cytoplasm] + phosphate [cytoplasm]. Glycyl-L-methionine transport via ABC system, periplasmatic, no gene assigned.
- Glycylphenylalanine [extracellular] <-> Glycylphenylalanine [periplasm]. Glycylphenylalanine diffusion extracellular to periplasm, no gene assigned.
- ATP [cytoplasm] + Glycylphenylalanine [periplasm] + H2O [cytoplasm] -> ADP [cytoplasm] + Glycylphenylalanine [cytoplasm] + H+ [cytoplasm] + phosphate [cytoplasm]. Glycyl-L-phenylalanine transport via ABC system, periplasmatic, no gene assigned.
- Glycylproline [extracellular] <-> Glycylproline [periplasm]. Glycylproline diffusion extracellular to periplasm, no gene assigned.
- ATP [cytoplasm] + Glycylproline [periplasm] + H2O [cytoplasm] -> ADP [cytoplasm] + Glycylproline [cytoplasm] + H+ [cytoplasm] + phosphate [cytoplasm]. Glycyl-L-proline transport via ABC system, periplasmatic, no gene assigned.
- Glycyl-L-tyrosine [extracellular] <-> Glycyl-L-tyrosine [periplasm]. Glycyl-L-tyrosine diffusion extracellular to periplasm, no gene assigned.
- ATP [cytoplasm] + Glycyl-L-tyrosine [periplasm] + H2O [cytoplasm] -> ADP [cytoplasm] + Glycyl-L-tyrosine [cytoplasm] + H+ [cytoplasm] + phosphate [cytoplasm]. Glycyl-L-tyrosine transport via ABC system, periplasmatic, no gene assigned.
- Guanine [extracellular] <-> Guanine [periplasm]. Guanine diffusion extracellular to periplasm, no gene assigned.
- Guanine [periplasm] + H+ [periplasm] -> Guanine [cytoplasm] + H+ [cytoplasm]. guanine transport in via proton symport, periplasmatic, no gene assigned.
- H2O [extracellular] <-> H2O [periplasm]. Water diffusion extracellular to periplasm, no gene assigned.
- H2O [periplasm] <-> H2O [cytoplasm]. H2O Transport via Diffusion, periplasmatic, no gene assigned.
- Malonate [extracellular] <-> Malonate [periplasm]. Malonate diffusion extracellular to periplasm, no gene assigned.
- Malonate [periplasm] + Sodium [periplasm] <-> Malonate [cytoplasm] + Sodium [cytoplasm]. Transport of malonate [extraorganism-cytosol](secondary symport), periplasmatic, no gene assigned.
- hexanesulfonate [extracellular] <-> hexanesulfonate [periplasm]. hexanesulfonate diffusion extracellular to periplasm, no gene assigned.
- ATP [cytoplasm] + H2O [cytoplasm] + hexanesulfonate [periplasm] -> ADP [cytoplasm] + H+ [cytoplasm] + hexanesulfonate [cytoplasm] + phosphate [cytoplasm]. hexanesulfonate transport via ABC system, periplasmatic, no gene assigned.
- ATP [cytoplasm] + H2O [cytoplasm] + Hg2+ [cytoplasm] -> ADP [cytoplasm] + H+ [cytoplasm] + Hg2+ [periplasm] + phosphate [cytoplasm]. Mercury (Hg+2) ABC transporter, periplasmatic, no gene assigned.
- Hg2+ [extracellular] <-> Hg2+ [periplasm]. Hg2+ diffusion extracellular to periplasm, no gene assigned.
- Hypoxanthine [extracellular] <-> Hypoxanthine [periplasm]. Hypoxanthine diffusion extracellular to periplasm, no gene assigned.
- Hypoxanthine [periplasm] -> Hypoxanthine [cytoplasm]. Hypoxanthine transport irreversible, periplasmatic, no gene assigned.
- H+ [extracellular] <-> H+ [periplasm]. proton diffusion extracellular to periplasm, no gene assigned.
- L-isoleucine [extracellular] <-> L-isoleucine [periplasm]. L-isoleucine diffusion extracellular to periplasm, no gene assigned.
- ATP [cytoplasm] + H2O [cytoplasm] + L-isoleucine [periplasm] -> ADP [cytoplasm] + H+ [cytoplasm] + L-isoleucine [cytoplasm] + phosphate [cytoplasm]. L-isoleucine transport via ABC system, periplasmatic, no gene assigned.
- Inosine [extracellular] <-> Inosine [periplasm]. Inosine diffusion extracellular to periplasm, no gene assigned.
- H+ [periplasm] + Inosine [periplasm] <-> H+ [cytoplasm] + Inosine [cytoplasm]. Inosine Transport in via Proton Symport, Reversible, periplasmatic, no gene assigned.
- Isethionic acid [extracellular] <-> Isethionic acid [periplasm]. Isethionic acid diffusion extracellular to periplasm, no gene assigned.
- ATP [cytoplasm] + H2O [cytoplasm] + Isethionic acid [periplasm] -> ADP [cytoplasm] + H+ [cytoplasm] + Isethionic acid [cytoplasm] + phosphate [cytoplasm]. isethionate transport via ABC system, periplasmatic, no gene assigned.
- potassium [extracellular] <-> potassium [periplasm]. potassium diffusion extracellular to periplasm, no gene assigned.
- D-lactate [extracellular] <-> D-lactate [periplasm]. D-lactate diffusion extracellular to periplasm, no gene assigned.
- H+ [periplasm] + D-lactate [periplasm] <-> H+ [cytoplasm] + D-lactate [cytoplasm]. D-Lactate Transport via Proton Symport, periplasmatic, no gene assigned.
- H+ [cytoplasm] + D-lactate [periplasm] + L-malate [cytoplasm] + Sodium [periplasm] <-> H+ [periplasm] + D-lactate [cytoplasm] + L-malate [periplasm] + Sodium [cytoplasm]. Na+ lactate / malate H+ antiporter, periplasmatic, no gene assigned.
- 2 H+ [periplasm] + L-lactate [cytoplasm] + L-malate [periplasm] + Sodium [cytoplasm] <-> 2 H+ [cytoplasm] + L-lactate [periplasm] + L-malate [cytoplasm] + Sodium [periplasm]. malate-H+/na1[c]-lactate antiporter, periplasmatic, no gene assigned.
- L-lactate [extracellular] <-> L-lactate [periplasm]. L-lactate diffusion extracellular to periplasm, no gene assigned.
- H+ [periplasm] + L-lactate [periplasm] -> H+ [cytoplasm] + L-lactate [cytoplasm]. L-lactate reversible transport via proton symport irreversible, periplasmatic, no gene assigned.
- L-lactate [periplasm] <-> L-lactate [cytoplasm]. L-lactate reversible transport reversible, periplasmatic, no gene assigned.
- L-malate [periplasm] + Sodium [periplasm] <-> L-malate [cytoplasm] + Sodium [cytoplasm]. na1[c]/malate symporter, periplasmatic, no gene assigned.
- L-malate [extracellular] <-> L-malate [periplasm]. (S)-malate(2-) diffusion extracellular to periplasm, no gene assigned.
- H+ [periplasm] + L-malate [periplasm] -> H+ [cytoplasm] + L-malate [cytoplasm]. L malate transport in via proton symport, periplasmatic, no gene assigned.
- L-cysteate(1-) [extracellular] <-> L-cysteate(1-) [periplasm]. L-cysteate(1-) diffusion extracellular to periplasm, no gene assigned.
- L-cysteate(1-) [periplasm] + ATP [cytoplasm] + H2O [cytoplasm] -> L-cysteate(1-) [cytoplasm] + ADP [cytoplasm] + H+ [cytoplasm] + phosphate [cytoplasm]. L-cysteate transport via ABC system, periplasmatic, no gene assigned.
- L-leucine [extracellular] <-> L-leucine [periplasm]. L-leucine diffusion extracellular to periplasm, no gene assigned.
- ATP [cytoplasm] + H2O [cytoplasm] + L-leucine [periplasm] -> ADP [cytoplasm] + H+ [cytoplasm] + L-leucine [cytoplasm] + phosphate [cytoplasm]. L-leucine transport via ABC system, periplasmatic, no gene assigned.
- Maltohexaose [extracellular] <-> Maltohexaose [periplasm]. Maltohexaose diffusion extracellular to periplasm, no gene assigned.
- ATP [cytoplasm] + H2O [cytoplasm] + Maltohexaose [periplasm] -> ADP [cytoplasm] + H+ [cytoplasm] + Maltohexaose [cytoplasm] + phosphate [cytoplasm]. maltohexaose transport via ABC system, periplasmatic, no gene assigned.
- maltotriose [extracellular] <-> maltotriose [periplasm]. maltotriose diffusion extracellular to periplasm, no gene assigned.
- ATP [cytoplasm] + H2O [cytoplasm] + maltotriose [periplasm] -> ADP [cytoplasm] + H+ [cytoplasm] + maltotriose [cytoplasm] + phosphate [cytoplasm]. Maltotriose transport via ABC system, periplasmatic (EC 3.6.3), no gene assigned.
- Maltose [extracellular] <-> Maltose [periplasm]. Maltose diffusion extracellular to periplasm, no gene assigned.
- ATP [cytoplasm] + H2O [cytoplasm] + Maltose [periplasm] -> ADP [cytoplasm] + H+ [cytoplasm] + Maltose [cytoplasm] + phosphate [cytoplasm]. maltose transport via ABC system, periplasmatic (EC 3.6.3.19), no gene assigned.
- Maltose [periplasm] + Phosphoenolpyruvate [cytoplasm] -> Maltose 6-phosphate [cytoplasm] + Pyruvate [cytoplasm]. maltose transport via PEP:Pyr PTS, periplasmatic, no gene assigned.
- D-Mannose [extracellular] <-> D-Mannose [periplasm]. D-Mannose diffusion extracellular to periplasm, no gene assigned.
- D-Mannose [periplasm] + Phosphoenolpyruvate [cytoplasm] -> D-Mannose 6-phosphate [cytoplasm] + Pyruvate [cytoplasm]. D-mannose transport via PEP:Pyr PTS, periplasmatic, no gene assigned.
- L-methionyl-L-alanine [extracellular] <-> L-methionyl-L-alanine [periplasm]. L-methionyl-L-alanine diffusion extracellular to periplasm, no gene assigned.
- ATP [cytoplasm] + H2O [cytoplasm] + L-methionyl-L-alanine [periplasm] -> ADP [cytoplasm] + H+ [cytoplasm] + L-methionyl-L-alanine [cytoplasm] + phosphate [cytoplasm]. L-methionyl-L-alanine transport via ABC system, periplasmatic, no gene assigned.
- L-methionine-R-sulfoxide [extracellular] <-> L-methionine-R-sulfoxide [periplasm]. L-methionine-R-sulfoxide diffusion extracellular to periplasm, no gene assigned.
- ATP [cytoplasm] + H2O [cytoplasm] + L-methionine-R-sulfoxide [periplasm] -> ADP [cytoplasm] + H+ [cytoplasm] + L-methionine-R-sulfoxide [cytoplasm] + phosphate [cytoplasm]. L-methionine R-oxide transport via ABC system, periplasmatic, no gene assigned.
- L-Methionine Sulfoxide [extracellular] <-> L-Methionine Sulfoxide [periplasm]. L-Methionine Sulfoxide diffusion extracellular to periplasm, no gene assigned.
- ATP [cytoplasm] + H2O [cytoplasm] + L-Methionine Sulfoxide [periplasm] -> ADP [cytoplasm] + H+ [cytoplasm] + L-Methionine Sulfoxide [cytoplasm] + phosphate [cytoplasm]. L-methionine S-oxide transport via ABC system, periplasmatic, no gene assigned.
- D-Methionine [extracellular] <-> D-Methionine [periplasm]. D-Methionine diffusion extracellular to periplasm, no gene assigned.
- ATP [cytoplasm] + H2O [cytoplasm] + D-Methionine [periplasm] -> ADP [cytoplasm] + H+ [cytoplasm] + D-Methionine [cytoplasm] + phosphate [cytoplasm]. D-methionine transport via ABC system, periplasmatic, no gene assigned.
- L-methionine [extracellular] <-> L-methionine [periplasm]. L-methionine diffusion extracellular to periplasm, no gene assigned.
- ATP [cytoplasm] + H2O [cytoplasm] + L-methionine [periplasm] -> ADP [cytoplasm] + H+ [cytoplasm] + L-methionine [cytoplasm] + phosphate [cytoplasm]. L-methionine transport via ABC system, periplasmatic, no gene assigned.
- magnesium [extracellular] <-> magnesium [periplasm]. magnesium diffusion extracellular to periplasm, no gene assigned.
- ATP [cytoplasm] + H2O [cytoplasm] + magnesium [periplasm] -> ADP [cytoplasm] + H+ [cytoplasm] + magnesium [cytoplasm] + phosphate [cytoplasm]. magnesium transport via ABC system, periplasmatic, no gene assigned.
- magnesium [cytoplasm] <-> magnesium [periplasm]. magnesium transport in/out via permease (no H+), periplasmatic, no gene assigned.
- Menaquinone 8 [cytoplasm] <-> Menaquinone 8 [periplasm]. Menaquinone Secretion/ Uptake (Menaquinone 8), periplasmatic, no gene assigned.
- Menaquinone 8 [extracellular] <-> Menaquinone 8 [periplasm]. Menaquinone 8 diffusion extracellular to periplasm, no gene assigned.
- Mn2+ [extracellular] <-> Mn2+ [periplasm]. Mn2+ diffusion extracellular to periplasm, no gene assigned.
- H+ [periplasm] + Mn2+ [periplasm] -> H+ [cytoplasm] + Mn2+ [cytoplasm]. manganese transport in via proton symport, periplasmatic, no gene assigned.
- D-Mannitol [extracellular] <-> D-Mannitol [periplasm]. D-Mannitol diffusion extracellular to periplasm, no gene assigned.
- D-Mannitol [periplasm] + Phosphoenolpyruvate [cytoplasm] -> D-Mannitol 1-phosphate [cytoplasm] + Pyruvate [cytoplasm]. mannitol transport via PEP:Pyr PTS, periplasmatic, no gene assigned.
- 3-(n-Morpholino)Propanesulfonic Acid [extracellular] <-> 3-(n-Morpholino)Propanesulfonic Acid [periplasm]. 3-(n-Morpholino)Propanesulfonic Acid diffusion extracellular to periplasm, no gene assigned.
- ATP [cytoplasm] + H2O [cytoplasm] + 3-(n-Morpholino)Propanesulfonic Acid [periplasm] -> ADP [cytoplasm] + H+ [cytoplasm] + 3-(n-Morpholino)Propanesulfonic Acid [cytoplasm] + phosphate [cytoplasm]. MOPS transport via ABC system, periplasmatic, no gene assigned.
- methanesulfonate [extracellular] <-> methanesulfonate [periplasm]. methanesulfonate diffusion extracellular to periplasm, no gene assigned.
- ATP [cytoplasm] + H2O [cytoplasm] + methanesulfonate [periplasm] -> ADP [cytoplasm] + H+ [cytoplasm] + methanesulfonate [cytoplasm] + phosphate [cytoplasm]. methanesulfonate transport via ABC system (periplasm), periplasmatic, no gene assigned.
- Sodium [extracellular] <-> Sodium [periplasm]. Sodium diffusion extracellular to periplasm, no gene assigned.
- H+ [periplasm] + Sodium [cytoplasm] -> H+ [cytoplasm] + Sodium [periplasm]. sodium transport out via proton antiport, periplasmatic, no gene assigned.
- Ammonium [periplasm] <-> Ammonium [cytoplasm]. Transport of Ammonium ion, periplasmatic, no gene assigned.
- Ammonium [extracellular] <-> Ammonium [periplasm]. Ammonium diffusion extracellular to periplasm, no gene assigned.
- nickel [extracellular] <-> nickel [periplasm]. nickel diffusion extracellular to periplasm, no gene assigned.
- ATP [cytoplasm] + H2O [cytoplasm] + nickel [periplasm] -> ADP [cytoplasm] + H+ [cytoplasm] + nickel [cytoplasm] + phosphate [cytoplasm]. nickel transport via ABC system, periplasmatic, no gene assigned.
- Nitrite [extracellular] <-> Nitrite [periplasm]. Nitrite diffusion extracellular to periplasm, no gene assigned.
- Nitrate [extracellular] <-> Nitrate [periplasm]. Nitrate diffusion extracellular to periplasm, no gene assigned.
- ATP [cytoplasm] + H2O [cytoplasm] + Nitrate [periplasm] -> ADP [cytoplasm] + H+ [cytoplasm] + Nitrate [cytoplasm] + phosphate [cytoplasm]. nitrate transport via ABC system, periplasmatic (EC 3.6.3.26), no gene assigned.
- H+ [periplasm] + Nitrate [periplasm] -> H+ [cytoplasm] + Nitrate [cytoplasm]. nitrate transport in via proton symport, periplasmatic, no gene assigned.
- O2 [extracellular] <-> O2 [periplasm]. O2 diffusion extracellular to periplasm, no gene assigned.
- O2 [periplasm] <-> O2 [cytoplasm]. O2 Transport (Diffusion), periplasmatic, no gene assigned.
- octadecanoate (n-C18:0) [extracellular] <-> octadecanoate (n-C18:0) [periplasm]. octadecanoate (n-C18:0) diffusion extracellular to periplasm, no gene assigned.
- octadecanoate (n-C18:0) [periplasm] <-> octadecanoate (n-C18:0) [cytoplasm]. Fatty Acid Transport via Diffusion, periplasmatic, no gene assigned.
- oxalate(2-) [cytoplasm] -> oxalate(2-) [periplasm]. Oxalate secretion by diffusion, periplasmatic, no gene assigned.
- oxalate(2-) [extracellular] <-> oxalate(2-) [periplasm]. oxalate(2-) diffusion extracellular to periplasm, no gene assigned.
- Lead [extracellular] <-> Lead [periplasm]. Lead diffusion extracellular to periplasm, no gene assigned.
- ATP [cytoplasm] + H2O [cytoplasm] + Lead [cytoplasm] -> ADP [cytoplasm] + H+ [cytoplasm] + Lead [periplasm] + phosphate [cytoplasm]. Lead (Pb+2) ABC transporter, periplasmatic, no gene assigned.
- Protoheme [extracellular] <-> Protoheme [periplasm]. Protoheme diffusion extracellular to periplasm, no gene assigned.
- ATP [cytoplasm] + H2O [cytoplasm] + Protoheme [periplasm] -> ADP [cytoplasm] + H+ [cytoplasm] + Protoheme [cytoplasm] + phosphate [cytoplasm]. Heme transport via ABC system, periplasmatic, no gene assigned.
- L-phenylalanine [extracellular] <-> L-phenylalanine [periplasm]. L-phenylalanine diffusion extracellular to periplasm, no gene assigned.
- Pimelate [extracellular] <-> Pimelate [periplasm]. Pimelate diffusion extracellular to periplasm, no gene assigned.
- Pimelate [periplasm] <-> Pimelate [cytoplasm]. pimelate transport via diffusion, reversible, periplasmatic, no gene assigned.
- ATP [cytoplasm] + H2O [cytoplasm] + phosphate [periplasm] -> ADP [cytoplasm] + H+ [cytoplasm] + 2 phosphate [cytoplasm]. phosphate transport via ABC system, periplasmatic, no gene assigned.
- H+ [periplasm] + phosphate [periplasm] <-> H+ [cytoplasm] + phosphate [cytoplasm]. Transport of Orthophosphate, periplasmatic, no gene assigned.
- phosphate [extracellular] <-> phosphate [periplasm]. hydrogenphosphate diffusion extracellular to periplasm, no gene assigned.
- H+ [cytoplasm] + Diphosphate [cytoplasm] -> H+ [periplasm] + Diphosphate [periplasm]. Diphosphate export via proton symport, periplasmatic, no gene assigned.
- Diphosphate [extracellular] <-> Diphosphate [periplasm]. Diphosphate diffusion extracellular to periplasm, no gene assigned.
- Phenylpropanoate [extracellular] <-> Phenylpropanoate [periplasm]. Phenylpropanoate diffusion extracellular to periplasm, no gene assigned.
- L-proline [extracellular] <-> L-proline [periplasm]. L-proline diffusion extracellular to periplasm, no gene assigned.
- ATP [cytoplasm] + H2O [cytoplasm] + L-proline [periplasm] -> ADP [cytoplasm] + H+ [cytoplasm] + phosphate [cytoplasm] + L-proline [cytoplasm]. L-proline transport via ABC system, periplasmatic, no gene assigned.
- Putrescine [extracellular] <-> Putrescine [periplasm]. Putrescine diffusion extracellular to periplasm, no gene assigned.
- ATP [cytoplasm] + H2O [cytoplasm] + Putrescine [periplasm] -> ADP [cytoplasm] + H+ [cytoplasm] + phosphate [cytoplasm] + Putrescine [cytoplasm]. Putrescine-ABC transport, periplasmatic (EC 3.6.3.31), no gene assigned.
- Pyridoxamine [extracellular] <-> Pyridoxamine [periplasm]. Pyridoxamine diffusion extracellular to periplasm, no gene assigned.
- ATP [cytoplasm] + H2O [cytoplasm] + Pyridoxamine [periplasm] -> ADP [cytoplasm] + H+ [cytoplasm] + phosphate [cytoplasm] + Pyridoxamine [cytoplasm]. Pyridoxamine transport via ECF transporter, periplasmatic, no gene assigned.
- Pyridoxine [extracellular] <-> Pyridoxine [periplasm]. Pyridoxine diffusion extracellular to periplasm, no gene assigned.
- ATP [cytoplasm] + H2O [cytoplasm] + Pyridoxine [periplasm] -> ADP [cytoplasm] + H+ [cytoplasm] + phosphate [cytoplasm] + Pyridoxine [cytoplasm]. Pyridoxine transport via ECF transporter, periplasmatic, no gene assigned.
- Pyridoxal [extracellular] <-> Pyridoxal [periplasm]. Pyridoxal diffusion extracellular to periplasm, no gene assigned.
- ATP [cytoplasm] + H2O [cytoplasm] + Pyridoxal [periplasm] -> ADP [cytoplasm] + H+ [cytoplasm] + phosphate [cytoplasm] + Pyridoxal [cytoplasm]. Pyridoxal transport via ECF transporter, periplasmatic, no gene assigned.
- Pyruvate [extracellular] <-> Pyruvate [periplasm]. pyruvate diffusion extracellular to periplasm, no gene assigned.
- ATP [cytoplasm] + H2O [cytoplasm] + Ubiquinone-8 [periplasm] -> ADP [cytoplasm] + H+ [cytoplasm] + phosphate [cytoplasm] + Ubiquinone-8 [cytoplasm]. Ubiquinone-8 uptake via ABC transporter, periplasmatic, no gene assigned.
- Ubiquinone-8 [extracellular] <-> Ubiquinone-8 [periplasm]. Ubiquinone-8 diffusion extracellular to periplasm, no gene assigned.
- Salicin [extracellular] <-> Salicin [periplasm]. Salicin diffusion extracellular to periplasm, no gene assigned.
- Phosphoenolpyruvate [cytoplasm] + Salicin [periplasm] -> Pyruvate [cytoplasm] + Salicin 6-phosphate [cytoplasm]. salicin transport via PEP:Pyr PTS, periplasmatic, no gene assigned.
- D-glucitol [extracellular] <-> D-glucitol [periplasm]. D-glucitol diffusion extracellular to periplasm, no gene assigned.
- Phosphoenolpyruvate [cytoplasm] + D-glucitol [periplasm] -> Pyruvate [cytoplasm] + D-Sorbitol 6-phosphate [cytoplasm]. D sorbitol transport via PEPPyr PTS, periplasmatic, no gene assigned.
- Siroheme [extracellular] <-> Siroheme [periplasm]. Siroheme diffusion extracellular to periplasm, no gene assigned.
- ATP [cytoplasm] + H2O [cytoplasm] + Siroheme [periplasm] -> ADP [cytoplasm] + H+ [cytoplasm] + phosphate [cytoplasm] + Siroheme [cytoplasm]. Siroheme transport via ABC system, periplasmatic, no gene assigned.
- sulfate [extracellular] <-> sulfate [periplasm]. sulfate diffusion extracellular to periplasm, no gene assigned.
- H+ [periplasm] + sulfate [periplasm] <-> H+ [cytoplasm] + sulfate [cytoplasm]. sulfate transport in via proton symport, periplasmatic, no gene assigned.
- ATP [cytoplasm] + H2O [cytoplasm] + sulfate [periplasm] -> ADP [cytoplasm] + H+ [cytoplasm] + phosphate [cytoplasm] + sulfate [cytoplasm]. sulfate transport via ABC system, periplasmatic (EC 3.6.3.25), no gene assigned.
- Spermidine [extracellular] <-> Spermidine [periplasm]. Spermidine diffusion extracellular to periplasm, no gene assigned.
- ATP [cytoplasm] + H2O [cytoplasm] + Spermidine [periplasm] -> ADP [cytoplasm] + H+ [cytoplasm] + phosphate [cytoplasm] + Spermidine [cytoplasm]. spermidine transport via ABC system, periplasmatic (EC 3.6.3.31), no gene assigned.
- H+ [cytoplasm] + Serotonin [cytoplasm] -> H+ [periplasm] + Serotonin [periplasm]. Dopamine transport out via proton symport, periplasmatic, no gene assigned.
- Serotonin [extracellular] <-> Serotonin [periplasm]. serotonin(1+) diffusion extracellular to periplasm, no gene assigned.
- Succinate [extracellular] <-> Succinate [periplasm]. Succinate diffusion extracellular to periplasm, no gene assigned.
- H+ [periplasm] + Succinate [periplasm] <-> H+ [cytoplasm] + Succinate [cytoplasm]. succinate transport via proton symport, periplasmatic, no gene assigned.
- Sucrose [extracellular] <-> Sucrose [periplasm]. Sucrose diffusion extracellular to periplasm, no gene assigned.
- Phosphoenolpyruvate [cytoplasm] + Sucrose [periplasm] -> Pyruvate [cytoplasm] + Sucrose 6-phosphate [cytoplasm]. sucrose transport via PEP:Pyr PTS, periplasmatic, no gene assigned.
- sulfoacetate [extracellular] <-> sulfoacetate [periplasm]. sulfoacetate diffusion extracellular to periplasm, no gene assigned.
- ATP [cytoplasm] + H2O [cytoplasm] + sulfoacetate [periplasm] -> ADP [cytoplasm] + H+ [cytoplasm] + phosphate [cytoplasm] + sulfoacetate [cytoplasm]. sulfoacetate transport via ABC system, periplasmatic, no gene assigned.
- Taurine [extracellular] <-> Taurine [periplasm]. Taurine diffusion extracellular to periplasm, no gene assigned.
- ATP [cytoplasm] + H2O [cytoplasm] + Taurine [periplasm] -> ADP [cytoplasm] + H+ [cytoplasm] + phosphate [cytoplasm] + Taurine [cytoplasm]. taurine transport via ABC system, periplasmatic (EC 3.6.3.36), no gene assigned.
- Thiamin [extracellular] <-> Thiamin [periplasm]. Thiamin diffusion extracellular to periplasm, no gene assigned.
- ATP [cytoplasm] + H2O [cytoplasm] + Thiamin [periplasm] -> ADP [cytoplasm] + H+ [cytoplasm] + phosphate [cytoplasm] + Thiamin [cytoplasm]. thiamine transport via ABC system, periplasmatic, no gene assigned.
- Thymidine [extracellular] <-> Thymidine [periplasm]. Thymidine diffusion extracellular to periplasm, no gene assigned.
- H+ [periplasm] + Thymidine [periplasm] <-> H+ [cytoplasm] + Thymidine [cytoplasm]. Thymidine Transport in via Proton Symport Reversible, periplasmatic, no gene assigned.
- Trehalose [extracellular] <-> Trehalose [periplasm]. Trehalose diffusion extracellular to periplasm, no gene assigned.
- Phosphoenolpyruvate [cytoplasm] + Trehalose [periplasm] -> Pyruvate [cytoplasm] + alpha,alpha-Trehalose 6-phosphate [cytoplasm]. trehalose transport via PEP:Pyr PTS, periplasmatic (EC 2.7.1.69), no gene assigned.
- H+ [cytoplasm] + Tryptamine [cytoplasm] -> H+ [periplasm] + Tryptamine [periplasm]. Tryptamine transport out via proton symport, periplasmatic, no gene assigned.
- Tryptamine [extracellular] <-> Tryptamine [periplasm]. Tryptamine diffusion extracellular to periplasm, no gene assigned.
- thiosulfate(2-) [extracellular] <-> thiosulfate(2-) [periplasm]. thiosulfate(2-) diffusion extracellular to periplasm, no gene assigned.
- ATP [cytoplasm] + H2O [cytoplasm] + thiosulfate(2-) [periplasm] -> ADP [cytoplasm] + H+ [cytoplasm] + phosphate [cytoplasm] + thiosulfate(2-) [cytoplasm]. thiosulfate transport via ABC system, periplasmatic (EC 3.6.3.25), no gene assigned.
- uracil [extracellular] <-> uracil [periplasm]. uracil diffusion extracellular to periplasm, no gene assigned.
- H+ [periplasm] + uracil [periplasm] -> H+ [cytoplasm] + uracil [cytoplasm]. uracil transport in via proton symport, periplasmatic, no gene assigned.
- Uridine [extracellular] <-> Uridine [periplasm]. Uridine diffusion extracellular to periplasm, no gene assigned.
- H+ [periplasm] + Uridine [periplasm] <-> H+ [cytoplasm] + Uridine [cytoplasm]. Uridine Transport in via Proton Symport Reversible, periplasmatic, no gene assigned.
- L-valine [extracellular] <-> L-valine [periplasm]. L-valine diffusion extracellular to periplasm, no gene assigned.
- ATP [cytoplasm] + H2O [cytoplasm] + L-valine [periplasm] -> ADP [cytoplasm] + H+ [cytoplasm] + phosphate [cytoplasm] + L-valine [cytoplasm]. L-valine transport via ABC system, periplasmatic, no gene assigned.
- Xanthine [extracellular] <-> Xanthine [periplasm]. Xanthine diffusion extracellular to periplasm, no gene assigned.
- H+ [periplasm] + Xanthine [periplasm] -> H+ [cytoplasm] + Xanthine [cytoplasm]. xanthine transport in via proton symport, periplasmatic, no gene assigned.
- aldehydo-D-xylose [extracellular] <-> aldehydo-D-xylose [periplasm]. aldehydo-D-xylose diffusion extracellular to periplasm, no gene assigned.
- ATP [cytoplasm] + H2O [cytoplasm] + aldehydo-D-xylose [periplasm] -> ADP [cytoplasm] + H+ [cytoplasm] + phosphate [cytoplasm] + aldehydo-D-xylose [cytoplasm]. D-xylose transport via ABC system, periplasmatic, no gene assigned.